AGORA2 Paeniclostridium sordellii JGS6956: Propanoate metabolism
Organism: Paeniclostridium sordellii JGS6956
9 reactions and 6 genes.
Reactions are grouped by the subsystem they have in other AGORA2 strains.

1. Methylmalonyl-CoA mutase, EC 5.4.99.2
   Succinyl-CoA <=> (R)-methylmalonyl-CoA(5-)  (cytoplasm)
   Genes: Paeniclostridium_sordellii_JGS6956__.RAST.CDS.249

2. methylmalonyl-CoA epimerase, EC 5.1.99.1
   (R)-methylmalonyl-CoA(5-) <=> (S)-methylmalonyl-CoA(5-)  (cytoplasm)
   Genes: Paeniclostridium_sordellii_JGS6956__.RAST.CDS.252

3. 2-Oxobutanoate formate lyase, EC 2.3.1.54
   2-Oxobutanoate + CoA => Formate + Propanoyl-CoA  (cytoplasm)
   Genes: Paeniclostridium_sordellii_JGS6956__.RAST.CDS.3535 or Paeniclostridium_sordellii_JGS6956__.RAST.CDS.3133 or Paeniclostridium_sordellii_JGS6956__.RAST.CDS.165

4. 2-Methylcitrate Synthase, EC 2.3.3.5
   H2O + Oxaloacetate + Propanoyl-CoA => 2-methylcitrate(3-) + CoA + H+  (cytoplasm)

5. 2-methylcitrate dehydratase, EC 4.2.1.79
   2-methylcitrate(3-) => (Z)-but-2-ene-1,2,3-tricarboxylate + H2O  (cytoplasm)

6. 2-Methylisocitrate Dehydratase, EC 4.2.1.99
   (Z)-but-2-ene-1,2,3-tricarboxylate + H2O <=> (2S,3R)-3-hydroxybutane-1,2,3-tricarboxylate  (cytoplasm)

7. methylisocitrate lyase, EC 4.1.3.30
   (2S,3R)-3-hydroxybutane-1,2,3-tricarboxylate <=> Pyruvate + Succinate  (cytoplasm)

8. Phosphate acetyltransferase, EC 2.3.1.8
   phosphate + Propanoyl-CoA => CoA + Propanoyl phosphate  (cytoplasm)

9. Propionate kinase, EC 2.7.2.1
   ADP + Propanoyl phosphate <=> ATP + Propionate  (cytoplasm)
   Genes: Paeniclostridium_sordellii_JGS6956__.RAST.CDS.2411

Genes: Paeniclostridium_sordellii_JGS6956__.RAST.CDS.252, Paeniclostridium_sordellii_JGS6956__.RAST.CDS.249, Paeniclostridium_sordellii_JGS6956__.RAST.CDS.3535, Paeniclostridium_sordellii_JGS6956__.RAST.CDS.3133, Paeniclostridium_sordellii_JGS6956__.RAST.CDS.165, Paeniclostridium_sordellii_JGS6956__.RAST.CDS.2411